MapMan bin: Protein biosynthesis > organelle machinery > mitochondrial ribosome > small ribosomal subunit proteome > component mtRPS9
Species: Oryza brachyantha
Database: MapMan bin assignment (PLAZA 5.0)
Identifier: 17.7.1.2.7
Parent bin: Protein biosynthesis > organelle machinery > mitochondrial ribosome > small ribosomal subunit proteome

Genes assigned to this bin (1):
- LOC102718471 (30S ribosomal protein S9, mitochondrial)
